Organism: Mycolicibacterium sarraceniae. Proteins placed by automatic annotation (unreviewed entries).

Sub-pathway: UDP-alpha-D-glucuronate from UDP-alpha-D-glucose
Step 1 of 1: UDP-glucose 6-dehydrogenase (EC 1.1.1.22). Genes: algD (MSAR_24600, A0A7I7SQQ4), MSAR_20560 (A0A7I7SQQ7)
  UDP-alpha-D-glucose + 2 NAD(+) + H2O = UDP-alpha-D-glucuronate + 2 NADH + 3 H(+) [RHEA:23596]

Pathway: UDP-alpha-D-glucuronate biosynthesis (nucleotide-sugar biosynthesis) in Mycolicibacterium sarraceniae.
